# Phagosome - Sciurus carolinensis (gray squirrel)
KEGG pathway ncar04145
Organism: Sciurus carolinensis (gray squirrel) (Eukaryotes > Animals > Mammals > Rodents)
Projected from a reference pathway through KEGG orthologs, so not all of it need apply to this organism.
Class: Cellular Processes > Transport and catabolism

Interactions and regulation (reference wiring, genes placed by orthology)
* Key: -> activation, -| inhibition, => induced expression, =| repressed expression, --- binding, -+- dissociation, ..> indirect effect, -/- lost interaction, ... state change.
* the complex of Eea1 + Rab5a group (Rab5a, Rab5b, Rab5c, 124970797 [RAB5A], 124961752 [RAB5B], 124959718 [RAB5C]) --- Pik3c3
* the complex of Dync1h1 group (Dync1h1, Dync2h1, Dync1i2, Dync1i1, Dync1li2, Dync1li1) + Rab7a/Rab7b + Rilp --- the complex of Tubal3 group (Tubal3, Tuba4a, Tuba1a, Tuba8, 124961678 [TUBA], 124978858 [TUBA], 124982222 [TUBA], 124990413 [TUBA], 124990575 [TUBA], 124990878 [TUBA], 124992512 [TUBA]) + Tubb4b group (Tubb4b, Tubb6, Tubb3, Tubb4a, Tubb1, Tubb, 124986665 [TUBB], 124988155 [TUBB], 124989446 [TUBB], 124989671 [TUBB], 124990586 [TUBB])
* Tubal3 group --- Tubb4b group

Genes
* Pik3c3 (124965428): phosphatidylinositol 3-kinase catalytic subunit type 3 [K00914; EC 2.7.1.137]
* Pikfyve (124979871): 1-phosphatidylinositol 3-phosphate 5-kinase isoform X1 [K00921; EC 2.7.1.150]
* Pik3cd (124963509): phosphatidylinositol 4,5-bisphosphate 3-kinase catalytic subunit delta isoform isoform X1 [K00922; EC 2.7.1.153]
* Pik3cb (124993166): phosphatidylinositol 4,5-bisphosphate 3-kinase catalytic subunit beta isoform [K00922; EC 2.7.1.153]
* Pik3ca (124993330): phosphatidylinositol 4,5-bisphosphate 3-kinase catalytic subunit alpha isoform [K00922; EC 2.7.1.153]
* Alpl (124959888): alkaline phosphatase, tissue-nonspecific isozyme isoform X1 [K01077; EC 3.1.3.1]
* 124979549: intestinal-type alkaline phosphatase-like [K01077; EC 3.1.3.1]
* 124980167: intestinal-type alkaline phosphatase-like [K01077; EC 3.1.3.1]
* 124980250: intestinal-type alkaline phosphatase-like [K01077; EC 3.1.3.1]
* 124981382: intestinal-type alkaline phosphatase-like [K01077; EC 3.1.3.1]
* 124977216: cathepsin G-like isoform X1 [K01319; EC 3.4.21.20]
* Ctsb (124982517): cathepsin B isoform X1 [K01363; EC 3.4.22.1]
* Ctsl (124964589): procathepsin L-like [K01365; EC 3.4.22.15]
* 124965590: procathepsin L-like [K01365; EC 3.4.22.15]
* 124965742: procathepsin L-like [K01365; EC 3.4.22.15]
* Ctss (124959416): cathepsin S [K01368; EC 3.4.22.27]
* Ctsk (124977877): cathepsin K [K01371; EC 3.4.22.38]
* Ctsd (124960311): cathepsin D [K01379; EC 3.4.23.5]
* Mmp8 (124958966): neutrophil collagenase-like [K01402; EC 3.4.24.34]
* Mmp9 (124977457): matrix metalloproteinase-9-like [K01403; EC 3.4.24.35]
* Dnm3 (124961468): dynamin-3 isoform X1 [K01528; EC 3.6.5.5]
* Dnm1 (124964402): dynamin-1 isoform X1 [K01528; EC 3.6.5.5]
* Atp6v1h (124958379): V-type proton ATPase subunit H isoform X1 [K02144]
* Atp6v1a (124993037): V-type proton ATPase catalytic subunit A [K02145; EC 7.1.2.2]
* Atp6v0d1 (124967243): V-type proton ATPase subunit d 1 [K02146]
* Atp6v0d2 (124990674): V-type proton ATPase subunit d 2 [K02146]
* Atp6v1b1 (124962679): V-type proton ATPase subunit B, kidney isoform [K02147]
* 124980311: LOW QUALITY PROTEIN: V-type proton ATPase subunit B, brain isoform-like [K02147]
* Atp6v1b2 (124983636): V-type proton ATPase subunit B, brain isoform [K02147]
* Atp6v1c1 (124958849): V-type proton ATPase subunit C 1 [K02148]
* Atp6v1c2 (124963712): V-type proton ATPase subunit C 2 isoform X1 [K02148]
* Atp6v1d (124975913): V-type proton ATPase subunit D [K02149]
* Atp6v1e2 (124962698): V-type proton ATPase subunit E 2-like [K02150]
* Atp6v1e1 (124982547): V-type proton ATPase subunit E 1 [K02150]
* 124983491: V-type proton ATPase subunit F [K02151]
* Atp6v1f (124990678): V-type proton ATPase subunit F [K02151]
* Atp6v1g3 (124962337): V-type proton ATPase subunit G 3 [K02152]
* Atp6v1g1 (124963955): V-type proton ATPase subunit G 1 [K02152]
* 124966755: V-type proton ATPase subunit G 1-like [K02152]
* 124987587: V-type proton ATPase subunit G 2-like isoform X1 [K02152]
* Atp6v1g2 (124988117): V-type proton ATPase subunit G 2 [K02152]
* 124995009: V-type proton ATPase subunit G 1-like [K02152]
* Atp6v0e1 (124987519): V-type proton ATPase subunit e 1 [K02153]
* Atp6v0e2 (124991939): V-type proton ATPase subunit e 2 [K02153]
* Tcirg1 (124958896): V-type proton ATPase 116 kDa subunit a 3-like isoform X1 [K02154]
* Atp6v0a1 (124979733): V-type proton ATPase 116 kDa subunit a 1 isoform X1 [K02154]
* Atp6v0a2 (124990219): V-type proton ATPase 116 kDa subunit a 2 isoform X1 [K02154]
* Atp6v0a4 (124990720): V-type proton ATPase 116 kDa subunit a 4 isoform X1 [K02154]
* Atp6v0c (124970409): V-type proton ATPase 16 kDa proteolipid subunit c [K02155]
* 124970482: V-type proton ATPase 16 kDa proteolipid subunit c-like [K02155]
* Pik3r2 (124968815): phosphatidylinositol 3-kinase regulatory subunit beta [K02649]
* Pik3r1 (124986648): phosphatidylinositol 3-kinase regulatory subunit alpha isoform X1 [K02649]
* Atp6v0b (124990881): V-type proton ATPase 21 kDa proteolipid subunit c'' isoform X1 [K03661]
* Atp6ap1 (124971871): V-type proton ATPase subunit S1 [K03662]
* C3 (124968300): complement C3 [K03990]
* 124984400: mannose-binding protein A-like [K03991]
* Mbl2 (124985057): mannose-binding protein C-like [K03991]
* 124961795: complement receptor type 1-like isoform X1 [K04011]
* Cd14 (124986944): monocyte differentiation antigen CD14-like [K04391]
* Rac1 (124970154): ras-related C3 botulinum toxin substrate 1 isoform X1 [K04392]
* 124971456: ras-related C3 botulinum toxin substrate 1-like [K04392]
* Dctn1 (124963060): dynactin subunit 1 isoform X1 [K04648]
* Comp (124968720): cartilage oligomeric matrix protein [K04659]
* Thbs3 (124977787): thrombospondin-3 isoform X1 [K04659]
* Thbs4 (124986832): thrombospondin-4 [K04659]
* Thbs2 (124988631): thrombospondin-2 [K04659]
* Cftr (124991796): cystic fibrosis transmembrane conductance regulator isoform X1 [K05031; EC 5.6.1.6]
* 124981931: alpha-defensin 13-like [K05230]
* Tlr1 (124994137): toll-like receptor 1 [K05398]
* Tap1 (124988990): antigen peptide transporter 1-like [K05653; EC 7.4.2.14]
* Tap2 (124988667): antigen peptide transporter 2-like [K05654; EC 7.4.2.14]
* 124958454: actin, muscle-like [K05692]
* Actb (124969779): actin, cytoplasmic 1 [K05692]
* 124971792: actin, cytoplasmic 1-like [K05692]
* 124976675: actin, cytoplasmic 2-like [K05692]
* Actg1 (124979796): actin, cytoplasmic 2 [K05692]
* 124982432: actin, cytoplasmic 1-like [K05692]
* 124984855: actin, cytoplasmic 1-like [K05692]
* Itgb1 (124961697): integrin beta-1 isoform X1 [K05719]
* Syk (124965691): tyrosine-protein kinase SYK isoform X1 [K05855; EC 2.7.10.2]
* Cd36 (124990830): platelet glycoprotein 4 [K06259]
* Itgam (124970041): integrin alpha-M-like isoform X1 [K06461]
* 124993198: low affinity immunoglobulin gamma Fc region receptor III-A-like isoform X1 [K06463]
* Itgb2 (124992608): integrin beta-2 [K06464]
* Fcgr2a (124993167): low affinity immunoglobulin gamma Fc region receptor III-like isoform X1 [K06472]
* Itga2 (124986592): integrin alpha-2 isoform X1 [K06481]
* Itga5 (124983277): LOW QUALITY PROTEIN: integrin alpha-5-like [K06484]
* Itgav (124979207): integrin alpha-V isoform X1 [K06487]
* Itgb3 (124981113): integrin beta-3-like [K06493]
* Cd63 (124983579): CD63 antigen [K06497]
* Fcgr1a (124979108): high affinity immunoglobulin gamma Fc receptor I-like [K06498]
* Lamp2 (124971354): lysosome-associated membrane glycoprotein 2-like isoform X1 [K06528]
* Lamp1 (124985137): lysosome-associated membrane glycoprotein 1-like [K06528]
* Msr1 (124983911): macrophage scavenger receptor types I and II-like isoform X1 [K06558]
* Mrc1 (124962255): macrophage mannose receptor 1 [K06560]
* Pla2r1 (124980584): LOW QUALITY PROTEIN: secretory phospholipase A2 receptor-like [K06560]
* Mrc2 (124980597): LOW QUALITY PROTEIN: C-type mannose receptor 2-like [K06560]
* Cd209 (124968600): CD209 antigen-like protein E isoform X1 [K06563]
* 124969107: CD209 antigen-like protein E isoform X1 [K06563]
* 124969108: CD209 antigen-like protein C [K06563]
* 124969110: CD209 antigen-like protein E [K06563]
* Itgb5 (124993057): integrin beta-5 [K06588]
* 124988087: putative HLA class I histocompatibility antigen, alpha chain H isoform X1 [K06751]
* 124988293: class I histocompatibility antigen, Gogo-B*0102 alpha chain-like isoform X1 [K06751]
* 124988294: class I histocompatibility antigen, Gogo-OKO alpha chain-like [K06751]
* 124988326: HLA class I histocompatibility antigen, alpha chain G-like isoform X1 [K06751]
* 124988327: class I histocompatibility antigen, Gogo-C*0203 alpha chain-like isoform X1 [K06751]
* 124988380: class I histocompatibility antigen, Gogo-B*0101 alpha chain-like [K06751]
* 124989788: patr class I histocompatibility antigen, A-126 alpha chain-like isoform X1 [K06751]
* 124988626: HLA class II histocompatibility antigen, DRB1 beta chain-like [K06752]
* 124988659: mamu class II histocompatibility antigen, DR alpha chain-like [K06752]
* 124988700: HLA class II histocompatibility antigen, DO alpha chain-like [K06752]
* 124988738: HLA class II histocompatibility antigen, DP alpha 1 chain-like [K06752]
* 124988813: HLA class II histocompatibility antigen, DQ beta 1 chain-like [K06752]
* 124988856: HLA class II histocompatibility antigen, DM beta chain-like [K06752]
* 124988891: HLA class II histocompatibility antigen, DM alpha chain [K06752]
* 124988896: HLA class II histocompatibility antigen, DO beta chain-like [K06752]
* 124988919: HLA class II histocompatibility antigen, DQ alpha 2 chain-like [K06752]
* 124988998: HLA class II histocompatibility antigen, DQ alpha 1 chain-like [K06752]
* 124989317: HLA class II histocompatibility antigen, DP beta 1 chain-like [K06752]
* 124989318: HLA class II histocompatibility antigen, DQ beta 1 chain-like [K06752]
* 124989319: HLA class II histocompatibility antigen, DRB1 beta chain-like [K06752]
* 124974743: uncharacterized protein LOC124974743 [K06856]
* 124965665: protein transport protein Sec61 subunit gamma-like [K07342]
* Sec61g (124990858): protein transport protein Sec61 subunit gamma [K07342]
* 124961678: tubulin alpha-8 chain isoform X1 [K07374]
* Tubal3 (124961964): tubulin alpha chain-like 3 [K07374]
* 124978858: tubulin alpha-1D chain [K07374]
* Tuba4a (124978859): tubulin alpha-4A chain [K07374]
* 124982222: tubulin alpha-1B chain isoform X1 [K07374]
* Tuba1a (124982223): tubulin alpha-1A chain [K07374]
* Tuba8 (124982391): tubulin alpha-8 chain [K07374]
* 124990413: tubulin alpha-3 chain-like isoform X1 [K07374]
* 124990575: tubulin alpha-3 chain [K07374]
* 124990878: tubulin alpha-3 chain [K07374]
* 124992512: tubulin alpha-1A chain-like [K07374]
* Tubb4b (124964452): tubulin beta-4B chain [K07375]
* Tubb6 (124965280): tubulin beta-5 chain [K07375]
* Tubb3 (124966012): tubulin beta-3 chain [K07375]
* Tubb4a (124968782): tubulin beta-4A chain [K07375]
* Tubb1 (124978255): tubulin beta-1 chain [K07375]
* 124986665: tubulin beta chain-like [K07375]
* Tubb (124988071): tubulin beta chain [K07375]
* 124988155: tubulin beta-2A chain [K07375]
* 124989446: tubulin beta-2A chain-like [K07375]
* 124989671: tubulin beta-2B chain [K07375]
* 124990586: tubulin beta chain-like [K07375]
* Rac2 (124982630): Ras-related C3 botulinum toxin substrate 2 [K07860]
* Rab27a (124978149): ras-related protein Rab-27A [K07885]
* Rab27b (124965486): ras-related protein Rab-27B isoform X1 [K07886]
* Rab5a (124968730): ras-related protein Rab-5A [K07887]
* 124970797: ras-related protein Rab-5A-like [K07887]
* 124961752: ras-related protein Rab-5B-like [K07888]
* Rab5b (124982039): ras-related protein Rab-5B isoform X1 [K07888]
* 124959718: ras-related protein Rab-5C-like [K07889]
* Rab5c (124979683): ras-related protein Rab-5C [K07889]
* Rab7a (124971048): ras-related protein Rab-7a [K07897; EC 3.6.5.2]
* Rab7b (124962371): ras-related protein Rab-7b [K07898]
* 124967250: cytochrome b-245 light chain [K08009]
* Ncf2 (124962411): neutrophil cytosol factor 2 [K08010]
* Ncf1 (124970474): neutrophil cytosol factor 1 [K08011]
* Ncf4 (124983815): neutrophil cytosol factor 4 isoform X1 [K08012]
* Canx (124987395): calnexin isoform X1 [K08054]
* 124992556: calnexin-like [K08054]
* 124963061: calreticulin-like [K08057]
* Calr (124969172): calreticulin [K08057]
* Pik3r4 (124992962): phosphoinositide 3-kinase regulatory subunit 4 [K08333; EC 2.7.11.1]
* Becn2 (124961355): beclin-2-like [K08334]
* Becn1 (124979174): beclin-1 isoform X1 [K08334]
* Atg12 (124986713): ubiquitin-like protein ATG12 isoform X1 [K08336]
* Atg7 (124971231): ubiquitin-like modifier-activating enzyme ATG7 isoform X1 [K08337]
* Atg5 (124988817): autophagy protein 5 isoform X1 [K08339]
* Gabarapl2 (124966514): gamma-aminobutyric acid receptor-associated protein-like 2 [K08341]
* 124972265: gamma-aminobutyric acid receptor-associated protein-like isoform X1 [K08341]
* Gabarap (124979597): gamma-aminobutyric acid receptor-associated protein [K08341]
* Gabarapl1 (124982440): gamma-aminobutyric acid receptor-associated protein-like 1 [K08341]
* Atg4c (124967068): cysteine protease ATG4C isoform X1 [K08342; EC 3.4.22.-]
* Atg4d (124968844): cysteine protease ATG4D isoform X1 [K08342; EC 3.4.22.-]
* Atg4a (124971599): cysteine protease ATG4A [K08342; EC 3.4.22.-]
* Atg4b (124980581): cysteine protease ATG4B [K08342; EC 3.4.22.-]
* Atg3 (124992702): ubiquitin-like-conjugating enzyme ATG3 [K08343]
* Stx7 (124988605): syntaxin-7 isoform X1 [K08488]
* Stx18 (124994344): syntaxin-18 [K08492]
* Vamp7 (124972277): vesicle-associated membrane protein 7 isoform X1 [K08515]
* 124994235: vesicle-associated membrane protein 714-like [K08515]
* Sec22b (124988527): vesicle-trafficking protein SEC22b [K08517]
* Olr1 (124983893): oxidized low-density lipoprotein receptor 1-like isoform X1 [K08763]
* Sec61b (124964705): protein transport protein Sec61 subunit beta [K09481]
* Colec12 (124965810): collectin-12 [K10062]
* Colec11 (124962723): collectin-11 isoform X1 [K10066]
* 124984433: pulmonary surfactant-associated protein A-like isoform X1 [K10067]
* Sftpd (124985374): pulmonary surfactant-associated protein D-like [K10068]
* Clec7a (124983166): C-type lectin domain family 7 member A-like isoform X1 [K10074]
* M6pr (124982567): LOW QUALITY PROTEIN: cation-dependent mannose-6-phosphate receptor-like [K10089]
* 124964592: ficolin-1-like [K10104]
* Tlr2 (124994917): toll-like receptor 2 [K10159]
* Tlr4 (124964909): toll-like receptor 4 [K10160]
* Tlr6 (124994140): toll-like receptor 6 [K10169]
* Dync1h1 (124974328): LOW QUALITY PROTEIN: cytoplasmic dynein 1 heavy chain 1-like [K10413]
* Dync2h1 (124959762): LOW QUALITY PROTEIN: cytoplasmic dynein 2 heavy chain 1-like [K10414]
* Dync1i2 (124979620): cytoplasmic dynein 1 intermediate chain 2 isoform X1 [K10415]
* Dync1i1 (124991155): cytoplasmic dynein 1 intermediate chain 1 isoform X1 [K10415]
* Dync1li2 (124967038): cytoplasmic dynein 1 light intermediate chain 2 [K10416]
* Dync1li1 (124969048): cytoplasmic dynein 1 light intermediate chain 1 [K10416]
* Dync2li1 (124963610): cytoplasmic dynein 2 light intermediate chain 1 [K10417]
* 124960107: dynein light chain 1, cytoplasmic-like [K10418]
* Dynlrb2 (124967546): dynein light chain roadblock-type 2 [K10419]
* Dynlrb1 (124978310): dynein light chain roadblock-type 1 [K10419]
* Dynlt3 (124972678): dynein light chain Tctex-type 3 [K10420]
* Dctn2 (124982924): LOW QUALITY PROTEIN: dynactin subunit 2-like [K10424]
* Dctn3 (124964864): dynactin subunit 3 isoform X1 [K10425]
* Dctn4 (124987220): dynactin subunit 4 [K10426]
* Dctn5 (124970248): dynactin subunit 5 [K10427]
* Dctn6 (124983775): dynactin subunit 6 isoform X1 [K10428]
* 124960323: microtubule-associated proteins 1A/1B light chain 3B-like [K10435]
* Map1lc3c (124962379): microtubule-associated proteins 1A/1B light chain 3C-like [K10435]
* Map1lc3b (124966331): microtubule-associated proteins 1A/1B light chain 3B [K10435]
* Map1lc3a (124977765): microtubule-associated proteins 1A/1B light chain 3A [K10435]
* Mpo (124980398): myeloperoxidase [K10789; EC 1.11.2.2]
* Sec61a2 (124962209): LOW QUALITY PROTEIN: protein transport protein Sec61 subunit alpha-like [K10956]
* Sec61a1 (124971066): protein transport protein Sec61 subunit alpha [K10956]
* Anpep (124976329): LOW QUALITY PROTEIN: aminopeptidase N-like [K11140; EC 3.4.11.2]
* Hgs (124980686): hepatocyte growth factor-regulated tyrosine kinase substrate isoform X1 [K12182]
* Eea1 (124983015): early endosome antigen 1 [K12478]
* 124993135: low affinity immunoglobulin gamma Fc region receptor II-b-like isoform X1 [K12560]
* 124993151: low affinity immunoglobulin gamma Fc region receptor II-like isoform X1 [K12560]
* Nos1 (124991150): nitric oxide synthase, brain isoform X1 [K13240; EC 1.14.13.39]
* Stx4 (124970054): syntaxin-4 isoform X1 [K13502]
* Vamp2 (124979935): vesicle-associated membrane protein 2 [K13504]
* Vamp3 (124963091): vesicle-associated membrane protein 3 [K13505]
* 124965004: vesicle-associated membrane protein 3-like [K13505]
* 124965034: vesicle-associated membrane protein 3-like [K13505]
* 124985737: vesicle-associated membrane protein 3-like [K13505]
* 124991681: vesicle-associated membrane protein 3-like [K13505]
* Stx12 (124962876): syntaxin-12 [K13813]
* Coro1a (124970532): coronin-1A [K13882]
* Rilp (124979830): rab-interacting lysosomal protein-like isoform X1 [K13883]
* Marco (124980300): macrophage receptor MARCO-like [K13884]
* Scarb1 (124990716): scavenger receptor class B member 1 isoform X1 [K13885]
* 124982564: lysozyme C [K13915; EC 3.2.1.17]
* 124982815: lysozyme C-like [K13915; EC 3.2.1.17]
* 124983773: lysozyme C [K13915; EC 3.2.1.17]
* 124994334: albumin-like [K16141]
* 124994336: albumin-like [K16141]
* Actr1b (124963652): beta-centractin isoform X1 [K16575]
* Actr1a (124985187): alpha-centractin [K16575]
* Actr10 (124977628): actin-related protein 10 [K16576]
* Thbs1 (124976726): thrombospondin-1 isoform X1 [K16857]
* Ltf (124968659): lactotransferrin-like [K17283; EC 3.4.21.-]
* Atg16l1 (124979776): autophagy-related protein 16-1 isoform X1 [K17890]
* Rubcn (124992660): LOW QUALITY PROTEIN: run domain Beclin-1-interacting and cysteine-rich domain-containing protein-like [K19330]
* Rabgef1 (124970331): rab5 GDP/GTP exchange factor isoform X1 [K20131]
* Osbpl1a (124965456): oxysterol-binding protein-related protein 1 isoform X1 [K20174]
* Osbpl2 (124978119): oxysterol-binding protein-related protein 2 isoform X1 [K20174]
* Vps11 (124960347): vacuolar protein sorting-associated protein 11 homolog [K20179]
* Vps16 (124976838): vacuolar protein sorting-associated protein 16 homolog isoform X1 [K20180]
* Vps18 (124978060): vacuolar protein sorting-associated protein 18 homolog [K20181]
* Vps33a (124991747): vacuolar protein sorting-associated protein 33A [K20182]
* Vps39 (124977585): vam6/Vps39-like protein isoform X1 [K20183]
* Vps41 (124991122): vacuolar protein sorting-associated protein 41 homolog [K20184]
* Mon1b (124967262): vacuolar fusion protein MON1 homolog B [K20195]
* Mon1a (124992751): vacuolar fusion protein MON1 homolog A [K20195]
* Atg16l2 (124960601): protein Atg16l2 isoform X1 [K20868]
* Lcn2 (124964241): lipocalin 2 [K21129]
* Uvrag (124958355): UV radiation resistance-associated gene protein isoform X1 [K21249]
* Cybb (124972580): cytochrome b-245 heavy chain [K21421; EC 1.-.-.-]
* Hvcn1 (124991579): voltage-gated hydrogen channel 1 [K22644]
* Dnm2 (124969213): dynamin-2 isoform X1 [K23484; EC 3.6.5.5]
* 124977814: bactericidal permeability-increasing protein [K25374]
* Timd4 (124987366): T-cell immunoglobulin and mucin domain-containing protein 4 [K26936]
* 124961946: LOW QUALITY PROTEIN: vacuolar fusion protein CCZ1 homolog [K27045]
* Ccz1 (124970794): vacuolar fusion protein CCZ1 homolog B [K27045]
* Gapvd1 (124964264): GTPase-activating protein and VPS9 domain-containing protein 1 isoform X1 [K27566]
